Riboflavin metabolism in unclassified Fusobacterium (metagenomic species pangenome msp_1044)
Subsystem of Gut microbiome atlas model msp_1044, a genome-scale metabolic model of unclassified Fusobacterium (metagenomic species pangenome msp_1044). It holds 10 reactions.
The model file names no subsystems; reactions are grouped by the subsystem or pathway that their identifiers have in BiGG, VMH, KEGG or MetaCyc, so a group may be only a fragment of its pathway.

1. GTP 7,8-8,9-dihydrolase (pyrophosphate-forming), EC 3.5.4.25
   3 H2O + GTP => PPi + Formate + H+ + 2,5-Diamino-6-(5'-phosphoribosylamino)-4-pyrimidineone  (cytosol)

2. 2,5-Diamino-6-hydroxy-4-(5-phosphoribosylamino)-pyrimidine, EC 3.5.4.26
   H2O + H+ + 2,5-Diamino-6-(5'-phosphoribosylamino)-4-pyrimidineone => NH3 + 5-Amino-6--5-phosphoribosylaminouracil  (cytosol)

3. 5-amino-6-(5-phosphoribitylamino)uracil:NADP+ 1'-oxidoreductase, EC 1.1.1.193
   NADPH + H+ + 5-Amino-6--5-phosphoribosylaminouracil => NADP + 5-Amino-6--5-phosphoribitylaminouracil  (cytosol)

4. pyrimidine phosphatase, EC 3.1.3.-
   H2O + 5-Amino-6--5-phosphoribitylaminouracil => Phosphate + H+ + 4--1-D-Ribitylamino-5-aminouracil  (cytosol)

5. 6,7-Dimethyl-8-(1-D-ribityl)lumazine:6,7-dimethyl-8-(1-D-ribityl), EC 2.5.1.9
   4--1-D-Ribitylamino-5-aminouracil + 3-4-dihydroxy-2-butanone4-phosphate <=> 2 H2O + Phosphate + H+ + 6-7-Dimethyl-8--1-D-ribityllumazine  (cytosol)

6. 6,7-Dimethyl-8-(1-D-ribityl)lumazine:6,7-dimethyl-8-(1-D-ribityl), EC 2.5.1.9
   2 6-7-Dimethyl-8--1-D-ribityllumazine => Riboflavin + 4--1-D-Ribitylamino-5-aminouracil  (cytosol)

7. ATP:riboflavin 5'-phosphotransferase, EC 2.7.1.26
   ATP + Riboflavin => ADP + FMN  (cytosol)

8. ATP:FMN adenylyltransferase, EC 2.7.7.2
   ATP + FMN => PPi + FAD  (cytosol)

9. Riboflavin-5-phosphate phosphohydrolase (acid optimum), EC 3.1.3.2
   H2O + FMN => Phosphate + H+ + Riboflavin  (cytosol)

10. 3,4-Dihydroxy-2-butanone 4-phosphate synthase, EC 4.1.99.12
   D-Ribulose5-phosphate => Formate + H+ + 3-4-dihydroxy-2-butanone4-phosphate  (cytosol)